Galactose metabolism in Trinickia fusca

Class: Carbohydrate metabolism. Proteins placed by automatic annotation (unreviewed entries).

Member: UDP-glucose 4-epimerase (EC 5.1.3.2). Genes: galE (D7S89_07145, A0A494XM45)
  UDP-alpha-D-glucose = UDP-alpha-D-galactose [RHEA:22168]
